Fe-Mo cofactor biosynthesis in Chloroherpeton thalassium ATCC 35110

Class: Cofactor biosynthesis. Proteins placed by automatic annotation (unreviewed entries).

Other members. Genes: Ctha_1028 (B3QXW4), Ctha_1030 (B3QXW6)
